GMP biosynthesis in Collybiopsis luxurians FD-317 M1

Class: Purine metabolism. Proteins placed by automatic annotation (unreviewed entries).

Sub-pathway: GMP from XMP (L-Gln route)
Step 1 of 1: GMP synthase (glutamine-hydrolyzing) (EC 6.3.5.2). Genes: GYMLUDRAFT_44939 (A0A0D0BUM3)
  XMP + L-glutamine + ATP + H2O = GMP + L-glutamate + AMP + diphosphate + 2 H(+) [RHEA:11680]
